One subsystem of EMBL GEMs Pseudomonas citronellolis SJTE 3, a genome-scale metabolic model of Pseudomonas citronellolis SJTE 3: 48 reactions and 40 genes.
The model file names no subsystems; reactions are grouped by the subsystem or pathway that their identifiers have in BiGG, VMH, KEGG or MetaCyc, so a group may be only a fragment of its pathway.

1. 4 aminobutyrate reversible transport in via proton symport
   4-Aminobutanoate [extracellular space] + H+ [extracellular space] <=> 4-Aminobutanoate [cytosol] + H+ [cytosol]
   Genes: WP_064583007.1 or WP_064583876.1

2. Acetoacetate transport via proton symport
   Acetoacetate [extracellular space] + H+ [extracellular space] <=> Acetoacetate [cytosol] + H+ [cytosol]
   Genes: WP_064583276.1

3. Acetaldehyde reversible transport
   Acetaldehyde [extracellular space] <=> Acetaldehyde [cytosol]
   Genes: none (spontaneous)

4. Adenine transport in via proton symport
   Adenine [extracellular space] + H+ [extracellular space] => Adenine [cytosol] + H+ [cytosol]
   Genes: WP_064584811.1

5. 2 oxoglutarate reversible transport via symport
   2-Oxoglutarate [extracellular space] + H+ [extracellular space] <=> 2-Oxoglutarate [cytosol] + H+ [cytosol]
   Genes: WP_064581550.1

6. L alanine reversible transport via proton symport
   L-Alanine [extracellular space] + H+ [extracellular space] <=> L-Alanine [cytosol] + H+ [cytosol]
   Genes: WP_064583318.1

7. D arabinose reversible transport
   D Arabinose [extracellular space] <=> D Arabinose [cytosol]

8. L arganine reversible transport via proton symport
   L-Arginine [extracellular space] + H+ [extracellular space] => L-Arginine [cytosol] + H+ [cytosol]
   Genes: WP_064581603.1 or WP_064583529.1

9. ARGtiDF
   L-Arginine [extracellular space] <=> L-Arginine [cytosol]
   Genes: WP_064583529.1

10. Aspartate transport via proton symport (2 H)
   L-Aspartate [extracellular space] + 2 H+ [extracellular space] => L-Aspartate [cytosol] + 2 H+ [cytosol]
   Genes: PcP3B5_RS20305

11. Butyrate transport via proton symport, reversible
   Butyrate (n-C4:0) [extracellular space] + H+ [extracellular space] <=> Butyrate (n-C4:0) [cytosol] + H+ [cytosol]
   Genes: WP_064583276.1

12. Benzoate transport (diffusion)
   Benzoate [extracellular space] <=> Benzoate [cytosol]
   Genes: none (spontaneous)

13. Lysine/Cadaverine antiporter
   1,5-Diaminopentane [cytosol] + H+ [extracellular space] + L-Lysine [extracellular space] => H+ [cytosol] + L-Lysine [cytosol] + 1,5-Diaminopentane [extracellular space]

14. LYStiDF
   L-Lysine [extracellular space] <=> L-Lysine [cytosol]
   Genes: WP_064583529.1

15. Choline transport via proton symport
   Choline [extracellular space] + H+ [extracellular space] <=> Choline [cytosol] + H+ [cytosol]
   Genes: betT or WP_064582710.1

16. CO2 transporter via diffusion
   CO2 [extracellular space] <=> CO2 [cytosol]
   Genes: none (spontaneous)

17. Deoxyadenosine transport in via proton symport
   Deoxyadenosine [extracellular space] + H+ [extracellular space] => Deoxyadenosine [cytosol] + H+ [cytosol]
   Genes: PcP3B5_RS13935

18. D lactate transport via proton symport
   H+ [extracellular space] + D-Lactate [extracellular space] <=> H+ [cytosol] + D-Lactate [cytosol]
   Genes: WP_009613081.1

19. Fumarate transport via proton symport (2 H)
   Fumarate [extracellular space] + 2 H+ [extracellular space] => Fumarate [cytosol] + 2 H+ [cytosol]
   Genes: PcP3B5_RS20305

20. D-glucose transport in via proton symport
   D-Glucose [extracellular space] + H+ [extracellular space] => D-Glucose [cytosol] + H+ [cytosol]
   Genes: WP_064583573.1

21. Glycolate transport via proton symport, reversible
   Glycolate [extracellular space] + H+ [extracellular space] <=> Glycolate [cytosol] + H+ [cytosol]
   Genes: WP_009613081.1

22. Glycine reversible transport via proton symport
   Glycine [extracellular space] + H+ [extracellular space] <=> Glycine [cytosol] + H+ [cytosol]
   Genes: WP_064582710.1 or WP_064583318.1

23. Guanosine transport in via proton symport
   Guanosine [extracellular space] + H+ [extracellular space] => Guanosine [cytosol] + H+ [cytosol]
   Genes: PcP3B5_RS13935

24. Guanine reversible transport via proton symport
   Guanine [extracellular space] + H+ [extracellular space] => Guanine [cytosol] + H+ [cytosol]
   Genes: WP_064584811.1

25. H2O transport via diffusion
   H2O [extracellular space] <=> H2O [cytosol]
   Genes: WP_064583860.1 (can also be spontaneous)

26. H2St
   Hydrogen sulfide [extracellular space] <=> Hydrogen sulfide [cytosol]
   Genes: none (spontaneous)

27. Potassium reversible transport  via proton symport
   H+ [extracellular space] + Potassium [extracellular space] => H+ [cytosol] + Potassium [cytosol]
   Genes: PcP3B5_RS08040 or PcP3B5_RS29975 or WP_064581614.1

28. Lactose transport via proton symport
   H+ [extracellular space] + Lactose [extracellular space] <=> H+ [cytosol] + Lactose [cytosol]

29. L lactate reversible transport via proton symport
   H+ [extracellular space] + L-Lactate [extracellular space] <=> H+ [cytosol] + L-Lactate [cytosol]
   Genes: WP_009613081.1 or WP_064582474.1

30. L lysine reversible transport via proton symport
   H+ [extracellular space] + L-Lysine [extracellular space] => H+ [cytosol] + L-Lysine [cytosol]
   Genes: WP_082936902.1

31. Malate transport via proton symport (2 H)
   2 H+ [extracellular space] + L-Malate [extracellular space] => 2 H+ [cytosol] + L-Malate [cytosol]
   Genes: PcP3B5_RS20305

32. Sodium proton antiporter  HNA is 11
   Sodium [cytosol] + H+ [extracellular space] => H+ [cytosol] + Sodium [extracellular space]
   Genes: WP_009614938.1 or PcP3B5_RS07155 or PcP3B5_RS23185 or WP_064582211.1 or WP_064582212.1 or WP_064582213.1 or WP_064582214.1 or WP_064583378.1

33. Ammonia reversible transport
   Ammonium [extracellular space] <=> Ammonium [cytosol]
   Genes: WP_043313395.1 (can also be spontaneous)

34. O2 transport  diffusion
   O2 [extracellular space] <=> O2 [cytosol]
   Genes: none (spontaneous)

35. Phosphate reversible transport via symport
   H+ [extracellular space] + Phosphate [extracellular space] <=> H+ [cytosol] + Phosphate [cytosol]
   Genes: PcP3B5_RS06200

36. L proline reversible transport via proton symport
   H+ [extracellular space] + L-Proline [extracellular space] <=> H+ [cytosol] + L-Proline [cytosol]
   Genes: WP_009618951.1 or WP_064581572.1 or WP_064583066.1

37. Na+/Proline-L symporter
   Sodium [extracellular space] + L-Proline [extracellular space] => Sodium [cytosol] + L-Proline [cytosol]
   Genes: putP or WP_064583066.1

38. Putrescine transport in via proton symport, reversible
   H+ [extracellular space] + Putrescine [extracellular space] => H+ [cytosol] + Putrescine [cytosol]
   Genes: WP_064583091.1

39. Putrescine/ornithine antiporter
   Ornithine [cytosol] + Putrescine [extracellular space] <=> Putrescine [cytosol] + Ornithine [extracellular space]
   Genes: WP_064583091.1 or WP_064583472.1

40. Ornithine transport via diffusion
   Ornithine [extracellular space] <=> Ornithine [cytosol]
   Genes: WP_064583529.1

41. Pyruvate transport in via proton symport
   H+ [extracellular space] + Pyruvate [extracellular space] <=> H+ [cytosol] + Pyruvate [cytosol]
   Genes: WP_064582474.1

42. L-serine via sodium symport
   Sodium [extracellular space] + L-Serine [extracellular space] => Sodium [cytosol] + L-Serine [cytosol]
   Genes: sstT

43. SO4t4 2
   2 Sodium [extracellular space] + Sulfate [extracellular space] => 2 Sodium [cytosol] + Sulfate [cytosol]
   Genes: WP_058487346.1

44. Spermidine transport out via proton antiport
   Spermidine [cytosol] + H+ [extracellular space] => H+ [cytosol] + Spermidine [extracellular space]
   Genes: WP_043273422.1

45. Succinate transport via proton symport (2 H)
   2 H+ [extracellular space] + Succinate [extracellular space] => 2 H+ [cytosol] + Succinate [cytosol]
   Genes: PcP3B5_RS20305

46. L-threonine  via sodium symport
   Sodium [extracellular space] + L-Threonine [extracellular space] => Sodium [cytosol] + L-Threonine [cytosol]
   Genes: sstT

47. Uracil transport via facilated diffusion
   Uracil [extracellular space] <=> Uracil [cytosol]
   Genes: WP_064584301.1

48. Xanthosine transport in via proton symport
   H+ [extracellular space] + Xanthosine [extracellular space] <=> H+ [cytosol] + Xanthosine [cytosol]
   Genes: PcP3B5_RS13935

Subsystem: Transport, extracellular